Translation factors in Methanosarcina acetivorans C2A

Genome GCF_000007345.1 (Euryarchaeota); 14 of 21 orthologous groups present.

- SUI1, Translation initiation factor 1 (eIF-1/SUI1) (COG0023): MA_RS21180 (WP_011023951.1, 102 aa)
- Efp, Translation elongation factor P (EF-P)/translation initiation factor 5A (eIF-5A) (COG0231): MA_RS20800 (WP_011023881.1, 128 aa)
- InfA, Translation initiation factor IF-1 (COG0361): MA_RS04660 (WP_048064992.1, 109 aa), MA_RS07010 (WP_011021369.1, 105 aa), MA_RS07030 (WP_048066208.1, 109 aa), MA_RS25400 (WP_083755900.1, 109 aa)
- FusA, Translation elongation factor EF-G, a GTPase (COG0480): MA_RS06520 (WP_011021278.1, 730 aa)
- InfB, Translation initiation factor IF-2, a GTPase (COG0532): MA_RS07920 (WP_048065143.1, 591 aa)
- SUI2, Translation initiation factor 2, alpha subunit (eIF-2alpha) (COG1093): MA_RS03390 (WP_048064935.1, 268 aa)
- GCD2, Translation initiation factor 2B subunit, eIF-2B alpha/beta/delta family (COG1184): MA_RS01985 (WP_011020436.1, 307 aa)
- eRF1, Peptide chain release factor 1 (eRF1) (COG1503): MA_RS00215 (WP_011020101.1, 415 aa), MA_RS05270 (WP_011021044.1, 415 aa), MA_RS06650 (WP_011021302.1, 347 aa)
- GCD7, Translation initiation factor 2, beta subunit (eIF-2beta)/eIF-5 N-terminal domain (COG1601): MA_RS00985 (WP_011020240.1, 202 aa)
- TIF6, Translation initiation factor 6 (eIF-6) (COG1976): MA_RS21455 (WP_011024003.1, 218 aa)
- EFB1, Translation elongation factor EF-1beta (COG2092): MA_RS07635 (WP_011021485.1, 89 aa)
- SelB, Selenocysteine-specific translation elongation factor SelB (COG3276): MA_RS24275 (WP_011024522.1, 350 aa)
- TEF1, Translation elongation factor EF-1alpha (GTPase) (COG5256): MA_RS06515 (WP_011021277.1, 422 aa)
- GCD11, Translation initiation factor 2, gamma subunit (eIF-2gamma, GTPase) (COG5257): MA_RS19225 (WP_048066527.1, 408 aa)
Not found in this genome: TufA (COG0050), Pth (COG0193), PrfA (COG0216), Tsf (COG0264), InfC (COG0290), PrfB (COG1186), PrfC (COG4108)
